# Protein homeostasis > ubiquitin-proteasome system > ubiquitin-fold protein conjugation > Cullin-based ubiquitylation complexes > CUL3-BTB E3 ubiquitin ligase complexes > BTB/POZ substrate adaptor activities > substate adaptor (LRB)

Organism: Carica papaya
Source: MapMan bin assignment (PLAZA 5.0)

Genes assigned to this bin (2):
- Cpa.g.sc122.18
- Cpa.g.sc184.4

Identifier: 19.2.2.8.2.2.2
Parent bin: Protein homeostasis > ubiquitin-proteasome system > ubiquitin-fold protein conjugation > Cullin-based ubiquitylation complexes > CUL3-BTB E3 ubiquitin ligase complexes > BTB/POZ substrate adaptor activities
